L-homocysteine biosynthesis in Polaribacter reichenbachii

Class: Amino-acid biosynthesis. Proteins placed by automatic annotation (unreviewed entries).

Sub-pathway: L-homocysteine from S-adenosyl-L-homocysteine
Step 1 of 1: adenosylhomocysteinase (EC 3.13.2.1). Genes: ahcY (LPB301_02185, A0A1B8U6L4)
  S-adenosyl-L-homocysteine + H2O = L-homocysteine + adenosine [RHEA:21708]
